Chlorocyclohexane and chlorobenzene degradation - Pseudomonas antarctica
KEGG pathway panr00361
Organism: Pseudomonas antarctica (Prokaryotes > Bacteria > other Gammaproteobacteria > Pseudomonas)
Genes are placed on KEGG's reference pathway by orthology. The organism may not use every step.
Class: Metabolism > Xenobiotics biodegradation and metabolism

Reactions
2,5-Dichloro-carboxymethylenebut-2-en-4-olide => 2,5-Dichloro-4-oxohex-2-enedioate. 2,5-Dichloro-carboxymethylenebut-2-en-4-olide + H2O <=> 2,5-Dichloro-4-oxohex-2-enedioate (R06835, EC 3.1.1.45). Catalysed by carboxymethylenebutenolidase: A7J50_3170, A7J50_6018.
Chloroacetic acid => Glycolate. Chloroacetic acid + H2O <=> Glycolate + Hydrochloric acid (R05287, EC 3.8.1.3). Catalysed by haloacetate dehalogenase: A7J50_2054.
cis-2-Chloro-4-carboxymethylenebut-2-en-1,4-olide => 2-Chloromaleylacetate. cis-2-Chloro-4-carboxymethylenebut-2-en-1,4-olide + H2O <=> 2-Chloromaleylacetate (R05511, EC 3.1.1.45). Catalysed by carboxymethylenebutenolidase: A7J50_3170, A7J50_6018.
trans-4-Carboxymethylenebut-2-en-4-olide => 2-Maleylacetate. trans-4-Carboxymethylenebut-2-en-4-olide + H2O <=> 2-Maleylacetate (R06838, EC 3.1.1.45). Catalysed by carboxymethylenebutenolidase: A7J50_3170, A7J50_6018.
4-Chlorocatechol => 3-Chloro-cis,cis-muconate. 4-Chlorocatechol + Oxygen <=> 3-Chloro-cis,cis-muconate (R04258, EC 1.13.11.1). Catalysed by catechol 1,2-dioxygenase: A7J50_4935.
cis-4-Carboxymethylenebut-2-en-4-olide => 2-Maleylacetate. cis-4-Carboxymethylenebut-2-en-4-olide + H2O <=> 2-Maleylacetate (R03893, EC 3.1.1.45). Catalysed by carboxymethylenebutenolidase: A7J50_3170, A7J50_6018.
3-Chloro-cis,cis-muconate => Protoanemonin. 3-Chloro-cis,cis-muconate <=> Protoanemonin + Hydrochloric acid + CO2 (R05390, EC 5.5.1.1). Catalysed by muconate cycloisomerase: A7J50_4937.
Protoanemonin => cis-Acetylacrylate. Protoanemonin + H2O <=> cis-Acetylacrylate (R05510, EC 3.1.1.45). Catalysed by carboxymethylenebutenolidase: A7J50_3170, A7J50_6018.
Tetrachlorocatechol => Tetrachloro-cis,cis-muconate. Tetrachlorocatechol + Oxygen <=> Tetrachloro-cis,cis-muconate (R09134, EC 1.13.11.1). Catalysed by catechol 1,2-dioxygenase: A7J50_4935.
2,3,5-Trichlorodienelactone => 2,3,5-Trichloromaleylacetate. 2,3,5-Trichlorodienelactone + H2O <=> 2,3,5-Trichloromaleylacetate (R09136, EC 3.1.1.45). Catalysed by carboxymethylenebutenolidase: A7J50_3170, A7J50_6018.

Other genes on the map
A7J50_1780: haloacid dehalogenase
